Organism: Miscanthus sinensis
Source: MapMan bin assignment (PLAZA 5.0)

Genes assigned to this bin (2):
- Misin11G246700
- Misin12G271900

MapMan bin: DNA damage response > base excision repair (BER) > uracil repair DNA glycosylase (UNG)
Identifier: 14.5.9
Parent bin: DNA damage response > base excision repair (BER)
